flavonol biosynthesis

Organism: Prunus avium
Source: SweetcherryCyc enzyme list, placed on PMN pathways by enzyme name (computationally predicted pathway/genome database)

Reactions in order:
1. (+)-dihydrokaempferol + NADPH + dioxygen => (+)-taxifolin + NADP+ + H2O (EC 1.14.13.21; RXN-525)
   enzyme: flavonoid 3'-monooxygenase, encoded by PAV_SC0000652.1_G570.1.MK, PAV_SC0000652.1_G610.1.MK, PAV_SC0000877.1_G1900.1.BR, PAV_SC0000129.1_G1090.1.MK, PAV_SC0000129.1_G1100.1.BR, PAV_SC0000129.1_G1130.1.BR, PAV_SC0000129.1_G1140.1.MK, PAV_SC0000129.1_G1180.1.MK, PAV_SC0000358.1_G010.1.MK, PAV_SC0000586.1_G760.1.MK
2. (+)-taxifolin + dioxygen + NADPH + H+ => (+)-dihydromyricetin + NADP+ + H2O (EC 1.14.13; RXN-13718)
   no enzyme is linked to this step in the database
3. (+)-dihydrokaempferol + 2 dioxygen + 2 NADPH + H+ => (+)-dihydromyricetin + 2 NADP+ + 2 H2O (EC 1.14.13.88; RXN-7782)
   no enzyme is linked to this step in the database
4. (+)-dihydromyricetin + 2-oxoglutarate + dioxygen => myricetin + succinate + CO2 + H2O (EC 1.14.20.6; RXN-8450)
   no enzyme is linked to this step in the database
   follows step 2
5. (+)-dihydrokaempferol + 2-oxoglutarate + dioxygen => kaempferol + succinate + CO2 + H2O + H+ (EC 1.14.11.23; RXN1F-93)
   enzyme: Flavonol synthase, encoded by PAV_SC0001217.1_G200.1.MK, PAV_SC0001587.1_G160.1.MK, PAV_SC0000379.1_G070.1.BR, PAV_SC0002863.1_G010.1.MK, PAV_SC0003470.1_G040.1.MK, PAV_SC0000030.1_G1310.1.MK, PAV_SC0000030.1_G1320.1.MK, PAV_SC0000030.1_G1340.1.MK
6. kaempferol + NADPH + H+ + dioxygen => quercetin + NADP+ + H2O (EC 1.14.13.21; RXN-12510)
   no enzyme is linked to this step in the database
7. (+)-taxifolin + 2-oxoglutarate + dioxygen => quercetin + succinate + CO2 + H2O (EC 1.14.20.6; RXN-527)
   enzyme: Flavonol synthase, encoded by PAV_SC0001217.1_G200.1.MK, PAV_SC0001587.1_G160.1.MK, PAV_SC0000379.1_G070.1.BR, PAV_SC0002863.1_G010.1.MK, PAV_SC0003470.1_G040.1.MK, PAV_SC0000030.1_G1310.1.MK, PAV_SC0000030.1_G1320.1.MK, PAV_SC0000030.1_G1340.1.MK
   enzyme: quercetin synthase, encoded by PAV_SC0000379.1_G050.1.BR, PAV_SC0000493.1_G070.1.MK
   follows step 1

Genes (20): PAV_SC0000652.1_G570.1.MK, PAV_SC0000652.1_G610.1.MK, PAV_SC0000877.1_G1900.1.BR, PAV_SC0000129.1_G1090.1.MK, PAV_SC0000129.1_G1100.1.BR, PAV_SC0000129.1_G1130.1.BR, PAV_SC0000129.1_G1140.1.MK, PAV_SC0000129.1_G1180.1.MK, PAV_SC0000358.1_G010.1.MK, PAV_SC0000586.1_G760.1.MK, PAV_SC0001217.1_G200.1.MK, PAV_SC0001587.1_G160.1.MK, PAV_SC0000379.1_G070.1.BR, PAV_SC0002863.1_G010.1.MK, PAV_SC0003470.1_G040.1.MK, PAV_SC0000030.1_G1310.1.MK, PAV_SC0000030.1_G1320.1.MK, PAV_SC0000030.1_G1340.1.MK, PAV_SC0000379.1_G050.1.BR, PAV_SC0000493.1_G070.1.MK

Identifier: PWY-3101
Pathway class: Flavonol Biosynthesis
Linked pathways: (+)-dihydrokaempferol -> syringetin biosynthesis -> flavonoid biosynthesis
Evidence in the reference record: experimental
References: PMID 20357139

Summary (from the reference record of this pathway):
3 major flavonoids have been described from leaves of greenhouse grown Arabidopsis (ecotype Ws): (1) kaempferol-3-O-gentiobioside-7-rhamnoside, (2) kampferol 3-O-β-D-glucopyranoside-7-O-α-L-rhamnopyranoside and (3) kaempferol 3-O-α-L-rhamnopyranoside-7-O-α-L-rhmnopyranoside. The exact sequence of reactions is not known; here, one of the possibilities is given [PMID 10514319]. In seeds, quercetin is the primary flavonol and kaempferol is the main flavonol in whole flowers, discussed in [PMID 9112784].
